Hydrogen sulfide biosynthesis in Emiliania huxleyi CCMP1516

Class: Sulfur metabolism. Proteins placed by automatic annotation (unreviewed entries).

Sub-pathway: sulfite from sulfate
Step 2 of 3: adenylyl-sulfate kinase (EC 2.7.1.25). Genes: EMIHUDRAFT_238888 (A0A0D3JKX5)
  adenosine 5'-phosphosulfate + ATP = 3'-phosphoadenylyl sulfate + ADP + H(+) [RHEA:24152]
